Pathway: Chloroalkane and chloroalkene degradation - Cyanothece sp. PCC 7425
KEGG pathway cyn00625
Organism: Cyanothece sp. PCC 7425 (Prokaryotes > Bacteria > Cyanobacteriota > Cyanothece)
The steps and any description are KEGG's general ones. This genome's genes are matched to them by orthology.
Class: Metabolism > Xenobiotics biodegradation and metabolism

Reactions:
* trans-3-Chloro-2-propene-1-ol => trans-3-Chloroallyl aldehyde. trans-3-Chloro-2-propene-1-ol + NAD+ <=> trans-3-Chloroallyl aldehyde + NADH + H+ (R05233, EC 1.1.1.1). Catalysed by S-(hydroxymethyl)glutathione dehydrogenase / alcohol dehydrogenase: Cyan7425_4034; acetaldehyde dehydrogenase / alcohol dehydrogenase: Cyan7425_4050; alcohol dehydrogenase, propanol-preferring: Cyan7425_3850.
* cis-3-Chloro-2-propene-1-ol => cis-3-Chloroallyl aldehyde. cis-3-Chloro-2-propene-1-ol + NAD+ <=> cis-3-Chloroallyl aldehyde + NADH + H+ (R05234, EC 1.1.1.1). Catalysed by S-(hydroxymethyl)glutathione dehydrogenase / alcohol dehydrogenase: Cyan7425_4034; acetaldehyde dehydrogenase / alcohol dehydrogenase: Cyan7425_4050; alcohol dehydrogenase, propanol-preferring: Cyan7425_3850.
* Acetylene => Ethylene. Acetylene + Reduced ferredoxin + 2 H+ + ATP + H2O <=> Ethylene + Oxidized ferredoxin + ADP + Orthophosphate (R05496, EC 1.18.6.1). Catalysed by nitrogenase molybdenum-iron protein alpha chain: Cyan7425_2365; nitrogenase iron protein NifH: Cyan7425_2364; nitrogenase molybdenum-iron protein beta chain: Cyan7425_2366.
